Organism: Ichthyobacterium seriolicida. Proteins placed by automatic annotation (unreviewed entries).

Member: lipid IVA 3-deoxy-D-manno-octulosonic acid transferase (EC 2.4.99.12). Genes: JBKA6_0417 (A0A1J1E543)
  lipid IVA (E. coli) + CMP-3-deoxy-beta-D-manno-octulosonate = alpha-Kdo-(2->6)-lipid IVA (E. coli) + CMP + H(+) [RHEA:28066]

Pathway: LPS core biosynthesis (bacterial outer membrane biogenesis) in Ichthyobacterium seriolicida.
